Organism: Actinidia chinensis
Source: MapMan bin assignment (PLAZA 5.0)

Genes assigned to this bin (3):
- Actinidia25987
- Actinidia09175
- Actinidia09177

MapMan bin: Protein modification > lipidation > glycophosphatidylinositol (GPI) anchor addition > GPI pre-assembly > mannosyltransferase-I complex > stabilizing component PIG-X
Identifier: 18.3.4.1.3.2
Parent bin: Protein modification > lipidation > glycophosphatidylinositol (GPI) anchor addition > GPI pre-assembly > mannosyltransferase-I complex
